# Ribosome biogenesis in eukaryotes - Serratia entomophila
KEGG pathway senp03008
Organism: Serratia entomophila (Prokaryotes > Bacteria > Enterobacteria > Serratia)
Projected from a reference pathway through KEGG orthologs, so not all of it need apply to this organism.
Only part of this genome's gene assignments is listed here.
Class: Genetic Information Processing > Translation

[Genes]
rnc (KHA73_18390): ribonuclease III [K03685; EC 3.1.26.3]
KHA73_07180: serine protein kinase RIO [K07178; EC 2.7.11.1]
orn (KHA73_01535): oligoribonuclease [K13288; EC 3.1.-.-]
